AGORA2 Serratia fonticola GS2: Unassigned
Organism: Serratia fonticola GS2
5 reactions and 4 genes.

1. Propanoate:CoA ligase (AMP-forming) irreversible
   ATP + H+ + Propionate → Propinol adenylate + Diphosphate  (cytosol)
   Genes: Serratia_fonticola_GS2__.RAST.CDS.1082

2. Propinol Adenylate:Coa Ligase (AMP-Forming) Ec:6.2.1.17 Ec:6.2.1.1
   Propinol adenylate + CoA ⇌ AMP + H+ + Propanoyl-CoA  (cytosol)
   Genes: Serratia_fonticola_GS2__.RAST.CDS.1082

3. ATP:(R)-Glycerate 3-Phosphotransferase Ec:2.7.1.31
   ATP + D-glycerate → 3-Phospho-D-glycerate + ADP + H+  (cytosol)
   Genes: Serratia_fonticola_GS2__.RAST.CDS.2076 or Serratia_fonticola_GS2__.RAST.CDS.613

4. Isocitrate:NADP+ Oxidoreductase (Decarboxylating) Ec:1.1.1.42
   Isocitrate + NADP+ ⇌ oxalatosuccinate(3-) + H+ + NADPH  (cytosol)
   Genes: Serratia_fonticola_GS2__.RAST.CDS.3091

5. Oxalosuccinate:NADP+ Oxidoreductase (Decarboxylating) Ec:1.1.1.42
   oxalatosuccinate(3-) + H+ → 2-Oxoglutarate + CO2  (cytosol)
   Genes: Serratia_fonticola_GS2__.RAST.CDS.3091